Metabolic network seed_Seed243230_1 of Deinococcus radiodurans (strain ATCC 13939 / DSM 20539 / JCM 16871 / CCUG 27074 / LMG 4051 / NBRC 15346 / NCIMB 9279 / VKM B-1422 / R1): one group of reactions.

- 4-methyl-trans-hex-2-enoyl-ACP:NAD+ oxidoreductase (A-specific) (rxn05433): NADH + 4-methyl-trans-hex-2-enoyl-ACP => NAD(+) + 4-methyl-hexanoyl-ACP [cytoplasm]. Genes: peg.2149
- 6-methyl-trans-oct-2-enoyl-ACP:NAD+ oxidoreductase (A-specific) (rxn05434): NADH + 6-methyl-trans-oct-2-enoyl-ACP => NAD(+) + 6-methyl-octanoyl-ACP [cytoplasm]. Genes: peg.2149
- 8-methyl-trans-dec-2-enoyl-ACP:NAD+ oxidoreductase (A-specific) (rxn05435): NADH + 8-methyl-trans-dec-2-enoyl-ACP => NAD(+) + 8-methyl-decanoyl-ACP [cytoplasm]. Genes: peg.2149
- 10-methyl-trans-dodec-2-enoyl-ACP:NAD+ oxidoreductase (A-specific) (rxn05436): NADH + 10-methyl-trans-dodec-2-enoyl-ACP => NAD(+) + 10-methyl-dodecanoyl-ACP [cytoplasm]. Genes: peg.2149
- 12-methyl-trans-tetra-dec-2-enoyl-ACP:NAD+ oxidoreductase (A-specific) (rxn05437): NADH + 12-methyl-trans-tetra-dec-2-enoyl-ACP => NAD(+) + 12-methyl-tetra-decanoyl-ACP [cytoplasm]. Genes: peg.2149
- 14-methyl-trans-hexa-dec-2-enoyl-ACP:NAD+ oxidoreductase (A-specific) (rxn05438): NADH + 14-methyl-trans-hexa-dec-2-enoyl-ACP => NAD(+) + 14-methyl-hexa-decanoyl-ACP [cytoplasm]. Genes: peg.2149
- 5-methyl-trans-hex-2-enoyl-ACP:NAD+ oxidoreductase (A-specific) (rxn05439): NADH + 5-methyl-trans-hex-2-enoyl-ACP => NAD(+) + 5-methyl-hexanoyl-ACP [cytoplasm]. Genes: peg.2149
- 7-methyl-trans-oct-2-enoyl-ACP:NAD+ oxidoreductase (A-specific) (rxn05440): NADH + 7-methyl-trans-oct-2-enoyl-ACP => NAD(+) + 7-methyl-octanoyl-ACP [cytoplasm]. Genes: peg.2149
- 9-methyl-trans-dec-2-enoyl-ACP:NAD+ oxidoreductase (A-specific) (rxn05441): NADH + 9-methyl-trans-dec-2-enoyl-ACP => NAD(+) + 9-methyl-decanoyl-ACP [cytoplasm]. Genes: peg.2149
- 11-methyl-trans-dodec-2-enoyl-ACP:NAD+ oxidoreductase (A-specific) (rxn05442): NADH + 11-methyl-trans-dodec-2-enoyl-ACP => NAD(+) + 11-methyl-dodecanoyl-ACP [cytoplasm]. Genes: peg.2149
- 13-methyl-trans-tetra-dec-2-enoyl-ACP:NAD+ oxidoreductase (A-specific) (rxn05443): NADH + 13-methyl-trans-tetra-dec-2-enoyl-ACP => NAD(+) + 13-methyl-tetra-decanoyl-ACP [cytoplasm]. Genes: peg.2149
- 15-methyl-trans-hexa-dec-2-enoyl-ACP:NAD+ oxidoreductase (A-specific) (rxn05444): NADH + 15-methyl-trans-hexa-dec-2-enoyl-ACP => NAD(+) + 15-methyl-hexa-decanoyl-ACP [cytoplasm]. Genes: peg.2149
- 4-methyl-trans-pent-2-enoyl-ACP:NAD+ oxidoreductase (A-specific) (rxn05445): NADH + 4-methyl-trans-pent-2-enoyl-ACP => NAD(+) + 4-methyl-pentanoyl-ACP [cytoplasm]. Genes: peg.2149
- 6-methyl-trans-hept-2-enoyl-ACP:NAD+ oxidoreductase (A-specific) (rxn05446): NADH + 6-methyl-trans-hept-2-enoyl-ACP => NAD(+) + 6-methyl-heptanoyl-ACP [cytoplasm]. Genes: peg.2149
- 8-methyl-trans-non-2-enoyl-ACP:NAD+ oxidoreductase (A-specific) (rxn05447): NADH + 8-methyl-trans-non-2-enoyl-ACP => NAD(+) + 8-methyl-nonanoyl-ACP [cytoplasm]. Genes: peg.2149
- 10-methyl-trans-undec-2-enoyl-ACP:NAD+ oxidoreductase (A-specific) (rxn05448): NADH + 10-methyl-trans-undec-2-enoyl-ACP => NAD(+) + 10-methyl-undecanoyl-ACP [cytoplasm]. Genes: peg.2149
- 12-methyl-trans-tridec-2-enoyl-ACP:NAD+ oxidoreductase (A-specific) (rxn05449): NADH + 12-methyl-trans-tridec-2-enoyl-ACP => NAD(+) + 12-methyl-tridecanoyl-ACP [cytoplasm]. Genes: peg.2149
- 14-methyl-trans-pentadec-2-enoyl-ACP:NAD+ oxidoreductase (A-specific) (rxn05450): NADH + 14-methyl-trans-pentadec-2-enoyl-ACP => NAD(+) + 14-methyl-pentadecanoyl-ACP [cytoplasm]. Genes: peg.2149
- trans-Octodec-2-enoyl-ACP:NAD+ oxidoreductase (A-specific) (rxn05464): NADH + trans-Octodec-2-enoyl-ACP => NAD(+) + Octodecanoyl-ACP [cytoplasm]. Genes: peg.2149
- Butyryl-[acyl-carrier protein]:malonyl-CoA C-acyltransferase(decarboxylating, oxoacyl- and enoyl-reducing) (rxn05322): NADH + trans-but-2-enoyl-[acp] => NAD(+) + Butyryl-ACP [cytoplasm]. Genes: peg.2149
- Dodecanoyl-[acyl-carrier protein]:malonyl-CoA C-acyltransferase(decarboxylating, oxoacyl- and enoyl-reducing) (rxn05324): NADH + trans-Dodec-2-enoyl-[acp] => NAD(+) + Dodecanoyl-ACP [cytoplasm]. Genes: peg.2149
- Hexanoyl-[acyl-carrier protein]:malonyl-CoA C-acyltransferase(decarboxylating, oxoacyl- and enoyl-reducing) (rxn05326): NADH + (2E)-Hexenoyl-[acp] => NAD(+) + Hexanoyl-ACP [cytoplasm]. Genes: peg.2149
- Octanoyl-[acyl-carrier protein]:malonyl-CoA C-acyltransferase(decarboxylating, oxoacyl- and enoyl-reducing) (rxn05325): NADH + (2E)-Octenoyl-[acp] => NAD(+) + Octanoyl-ACP [cytoplasm]. Genes: peg.2149
- Decanoyl-[acyl-carrier protein]:malonyl-CoA C-acyltransferase(decarboxylating, oxoacyl- and enoyl-reducing) (rxn05327): NADH + trans-Dec-2-enoyl-[acp] => NAD(+) + Decanoyl-ACP [cytoplasm]. Genes: peg.2149
- Tetradecanoyl-[acyl-carrier protein]:malonyl-CoA C-acyltransferase(decarboxylating, oxoacyl- and enoyl-reducing) (rxn05323): NADH + (2E)-Tetradecenoyl-[acp] => NAD(+) + myristoyl-[acyl-carrier protein] [cytoplasm]. Genes: peg.2149
- Hexadecanoyl-[acyl-carrier protein]:malonyl-CoA C-acyltransferase(decarboxylating, oxoacyl- and enoyl-reducing) (rxn05328): NADH + trans-Hexadec-2-enoyl-[acp] => NAD(+) + palmitoyl-[acyl-carrier protein] [cytoplasm]. Genes: peg.2149
- trans-2-hexenoyl-CoA  reductase (NAD+) (rxn10010): (2E)-hexenoyl-CoA + NADH + H(+) => hexanoyl-CoA + NAD(+) [cytoplasm]. Genes: peg.1726 or peg.1501 or peg.1438
- UDP-N-acetylmuramate:NADP+ oxidoreductase (rxn02285): NADPH + H(+) + UDP-N-acetyl-3-O-(1-carboxyvinyl)-alpha-D-glucosamine => UDP-N-acetyl-alpha-D-muramate + NADP(+) [cytoplasm]. Genes: peg.810
- acyl-CoA dehydrogenase (octanoyl-CoA) (rxn10011): (2E)-octenoyl-CoA + NADH + H(+) => octanoyl-CoA + NAD(+) [cytoplasm]. Genes: peg.1726 or peg.1501 or peg.1438
- acyl-CoA dehydrogenase (dodecanoyl-CoA) (rxn10013): (2E)-dodecenoyl-CoA + NADH + H(+) => dodecanoyl-CoA + NAD(+) [cytoplasm]. Genes: peg.1726 or peg.1501 or peg.1438
- acyl-CoA dehydrogenase (tetradecanoyl-CoA) (rxn10014): (2E)-tetradecenoyl-CoA + NADH + H(+) => tetradecanoyl-CoA + NAD(+) [cytoplasm]. Genes: peg.1726 or peg.1501 or peg.1438
- acyl-CoA dehydrogenase (hexadecanoyl-CoA) (rxn05732): (2E)-hexadecenoyl-CoA + NADH + H(+) => hexadecanoyl-CoA + NAD(+) [cytoplasm]. Genes: peg.1726 or peg.1501 or peg.1438
- (S)-2-methylbutanoyl-CoA:oxygen 2,3-oxidoreductase (rxn02268): 2 (2S)-2-methylbutanoyl-CoA + O2 => 2 (2E)-2-methylbut-2-enoyl-CoA + 2 H2O [cytoplasm]. Genes: peg.1726 or peg.1501 or peg.1438
- coproporphyrinogen-III:S-adenosyl-L-methionine oxidoreductase(decarboxylating) (rxn04704): 2 5'-deoxyadenosine + 2 CO2 + protoporphyrinogen IX + 2 L-methionine <=> 2 S-adenosyl-L-methionine + coproporphyrinogen III [cytoplasm]. Genes: peg.315
- Succinate:(acceptor) oxidoreductase (rxn00288): FADH2 + 2 H(+) + fumarate <=> FAD + succinate [cytoplasm]. Genes: peg.1134 and peg.1135 and peg.1136
- protoporphyrinogen-IX:oxygen oxidoreductase (rxn02304): 2 Protoporphyrin + 6 H2O <=> 2 protoporphyrinogen IX + 3 O2 [cytoplasm]. Genes: peg.1313
- S-Adenosyl-L-methionine:uroporphyrin-III C-methyltransferase (rxn02774): NADH + H(+) + sirohydrochlorin <=> NAD(+) + Precorrin 2 [cytoplasm]. Genes: peg.2825
- Butanoyl-CoA:(acceptor) 2,3-oxidoreductase (rxn00868): NADH + (2E)-butenoyl-CoA + H(+) => butanoyl-CoA + NAD(+) [cytoplasm]. Genes: peg.1726 or peg.1501 or peg.1438
- (S)-dihydroorotate:quinone oxidoreductase (rxn08335): ubiquinone-8 + (S)-dihydroorotate => ubiquinol-8 + orotate [cytoplasm]. Genes: peg.683
- fumarate reductase complex (i.e. FRD, involved in anaerobic respiration, repressed in aerobic respiration) (rxn09272): ubiquinol-8 + fumarate <=> ubiquinone-8 + succinate [cytoplasm]. Genes: peg.1134 and peg.1135 and peg.1136
- dihydroorotic acid (menaquinone-8) (rxn08336): (S)-dihydroorotate + menaquinone-8 => menaquinol-8 + orotate [cytoplasm]. Genes: peg.683
- fumarate reductase (rxn08527): menaquinol-8 + fumarate <=> menaquinone-8 + succinate [cytoplasm]. Genes: peg.1134 and peg.1135 and peg.1136
- Coproporphyrinogen:oxygen oxidoreductase(decarboxylating) (rxn02303): 2 CO2 + protoporphyrinogen IX + 2 H2O <=> 2 H(+) + O2 + coproporphyrinogen III [cytoplasm]
- (S)-dihydroorotate:fumarate oxidoreductase (rxn01360): (S)-dihydroorotate + O2 => orotate + H2O2 [cytoplasm]. Genes: peg.683
- fumarate reductase (rxn08528): 2-demethylmenaquinone-8 + succinate <=> 2-demethylmenaquinol-8 + fumarate [cytoplasm]. Genes: peg.1134 and peg.1135 and peg.1136

Group: Oxidoreductases: acting on the CH-CH group of donors (EC 1.3)
